D-glucarate degradation in Bordetella ansorpii

Class: Carbohydrate acid metabolism. Proteins placed by automatic annotation (unreviewed entries).

Sub-pathway: 2,5-dioxopentanoate from D-glucarate
Step 1 of 2: glucarate dehydratase (EC 4.2.1.40). Genes: gudD (SAMEA3906486_02860, A0A157SHW1)
  D-glucarate = 5-dehydro-4-deoxy-D-glucarate + H2O [RHEA:14573]
Step 2 of 2: 5-dehydro-4-deoxyglucarate dehydratase (EC 4.2.1.41). Genes: kdgD (SAMEA3906486_01395, A0A157S9Y8)
  5-dehydro-4-deoxy-D-glucarate + H(+) = 2,5-dioxopentanoate + CO2 + H2O [RHEA:24608]
